Coenzyme metabolism > chlorophyll metabolism > chlorophyll biosynthesis > protochlorophyllide oxidoreductase (POR) activities > light-dependent POR
Solanum tuberosum, MapMan bin assignment (PLAZA 5.0)

Identifier: 7.13.1.4.1
Parent bin: Coenzyme metabolism > chlorophyll metabolism > chlorophyll biosynthesis > protochlorophyllide oxidoreductase (POR) activities

Genes assigned to this bin (3):
- LOC102588946 (protochlorophyllide reductase-like)
- LOC102594293 (protochlorophyllide reductase-like)
- LOC102599631 (protochlorophyllide reductase)
